A KEGG organism pathway
Organism: Cercospora beticola (Eukaryotes > Fungi > Ascomycetes > Dothideomycetes)
The steps and any description are KEGG's general ones. This genome's genes are matched to them by orthology.

[Genes]
  CB0940_10163: putative 26S proteasome regulatory subunit rpn3 [K03033]
  CB0940_05821: 26S proteasome regulatory subunit rpn5 [K03035]
  CB0940_10077: putative 26S proteasome regulatory subunit rpn6 [K03036]
  CB0940_01052: putative 26S proteasome regulatory subunit rpn7 [K03037]
  CB0940_02589: 26S proteasome regulatory subunit rpn-8 [K03038]
  CB0940_09570: putative 26S proteasome regulatory subunit rpn9 [K03039]
  CB0940_07482: 26S proteasome regulatory subunit rpn11 [K03030]
  CB0940_10714: 26S proteasome regulatory subunit RPN12 [K03031]
  CB0940_00744: hypothetical protein [K10881]
  CB0940_00442: 26S proteasome regulatory subunit RPN10 [K03029]
  CB0940_07085: 26S proteasome non-ATPase regulatory subunit 2 [K03028]
  CB0940_01999: 26S proteasome non-ATPase regulatory subunit 1 [K03032]
  CB0940_01006: hypothetical protein [K06691]
  CB0940_01737: 26S protease regulatory subunit 7 [K03061]
  CB0940_05999: 26S protease regulatory subunit 8 [K03066]
  CB0940_11202: putative 26S protease subunit rpt4 [K03064]
  CB0940_06325: 26S protease regulatory subunit 6A [K03065]
  CB0940_05567: 26S protease regulatory subunit 6B [K03063]
  CB0940_08873: Proteasome activator complex subunit 4 [K06699]
  CB0940_12081: Proteasome subunit alpha type-1 [K02730; EC 3.4.25.1]
  CB0940_00415: putative proteasome subunit alpha type-2 [K02726; EC 3.4.25.1]
  CB0940_01767: putative proteasome subunit alpha type-3 [K02728; EC 3.4.25.1]
  CB0940_09721: Proteasome subunit alpha type-4 [K02731; EC 3.4.25.1]
  CB0940_03330: putative proteasome subunit alpha type-5 [K02729; EC 3.4.25.1]
  CB0940_02910: putative proteasome subunit alpha type-6 [K02725; EC 3.4.25.1]
  CB0940_11504: putative proteasome subunit alpha type-7 [K02727; EC 3.4.25.1]
  CB0940_11224: Proteasome subunit beta type-1 [K02738; EC 3.4.25.1]
  CB0940_05740: putative proteasome subunit beta type-2 [K02739; EC 3.4.25.1]
  CB0940_11134: Proteasome subunit beta type-3 [K02735; EC 3.4.25.1]
  CB0940_10984: putative proteasome subunit beta type-4 [K02734; EC 3.4.25.1]
  CB0940_10570: Proteasome subunit beta type-5 [K02737; EC 3.4.25.1]
  CB0940_11190: Proteasome subunit beta type-6 [K02732; EC 3.4.25.1]
  CB0940_11294: Proteasome subunit beta type-7 [K02736; EC 3.4.25.1]

The pathway described above: Proteasome - Cercospora beticola
KEGG pathway cbet03050
Class: Genetic Information Processing > Folding, sorting and degradation
